L-homocysteine biosynthesis in Solitalea koreensis

Class: Amino-acid biosynthesis. Proteins placed by automatic annotation (unreviewed entries).

Sub-pathway: L-homocysteine from S-adenosyl-L-homocysteine
Step 1 of 1: adenosylhomocysteinase (EC 3.13.2.1). Genes: ahcY (SAMN06265350_104128, A0A521CJ12)
  S-adenosyl-L-homocysteine + H2O = L-homocysteine + adenosine [RHEA:21708]
